L-leucine degradation in Chelonia mydas

Class: Amino-acid degradation. Proteins placed by automatic annotation (unreviewed entries).

Sub-pathway: (S)-3-hydroxy-3-methylglutaryl-CoA from 3-isovaleryl-CoA
Step 2 of 3: methylcrotonoyl-CoA carboxylase (EC 6.4.1.4). Genes: UY3_10472 (M7BA07)
  3-methylbut-2-enoyl-CoA + hydrogencarbonate + ATP = 3-methyl-(2E)-glutaconyl-CoA + ADP + phosphate + H(+) [RHEA:13589]
